Protein export - Pseudoalteromonas arctica
KEGG pathway part03060
Organism: Pseudoalteromonas arctica (Prokaryotes > Bacteria > other Gammaproteobacteria > Pseudoalteromonas)
The steps and any description are KEGG's general ones. This genome's genes are matched to them by orthology.
Class: Genetic Information Processing > Folding, sorting and degradation

[Genes]
- secY (PARC_a3705): preprotein translocase subunit SecY [K03076]
- secE (PARC_a0284): preprotein translocase subunit SecE [K03073]
- secG (PARC_a1178): preprotein translocase subunit SecG [K03075]
- secD (PARC_a2277): preprotein translocase subunit SecD [K03072]
- secD (PARC_a3579): preprotein translocase subunit SecD [K03072]
- secF (PARC_a2276): preprotein translocase subunit SecF [K03074]
- secF (PARC_a3578): preprotein translocase subunit SecF [K03074]
- yajC (PARC_a3580): preprotein translocase subunit YajC [K03210]
- yidC (PARC_a3953): YidC/Oxa1 family membrane protein insertase [K03217]
- secA (PARC_a0393): preprotein translocase subunit SecA [K03070; EC 7.4.2.8]
- secB (PARC_a3528): preprotein translocase subunit SecB [K03071]
- ffh (PARC_a2829): signal recognition particle subunit SRP54 [K03106; EC 3.6.5.4]
- ftsY (PARC_a3541): fused signal recognition particle receptor [K03110]
- tatA (PARC_a0106): sec-independent protein translocase protein TatA [K03116]
- tatB (PARC_a0105): sec-independent protein translocase protein TatB [K03117]
- tatC (PARC_a0104): sec-independent protein translocase protein TatC [K03118]
- lepB (PARC_a0999): signal peptidase I [K03100; EC 3.4.21.89]
- lepB (PARC_a2345): signal peptidase I [K03100; EC 3.4.21.89]
- lspA (PARC_a2862): signal peptidase II [K03101; EC 3.4.23.36]
